Pantothenate and CoA biosynthesis - Enterobacter lignolyticus SCF1
KEGG pathway esc00770
Organism: Enterobacter lignolyticus SCF1 (Prokaryotes > Bacteria > Enterobacteria > Pluralibacter)
Genes are placed on KEGG's reference pathway by orthology. The organism may not use every step.
Class: Metabolism > Metabolism of cofactors and vitamins

Pantothenate biosynthesis, valine/L-aspartate => pantothenate (module M00119, complete in this genome)
1. L-Valine <=> 3-Methyl-2-oxobutanoic acid. L-Valine + 2-Oxoglutarate <=> 3-Methyl-2-oxobutanoic acid + L-Glutamate (R01214, EC 2.6.1.42). Catalysed by branched-chain amino acid aminotransferase: Entcl_4267.
2. 3-Methyl-2-oxobutanoic acid => 2-Dehydropantoate. 5,10-Methylenetetrahydrofolate + 3-Methyl-2-oxobutanoic acid + H2O <=> Tetrahydrofolate + 2-Dehydropantoate (R01226, EC 2.1.2.11). Catalysed by 3-methyl-2-oxobutanoate hydroxymethyltransferase: Entcl_3593.
3. 2-Dehydropantoate <=> (R)-Pantoate. (R)-Pantoate + NADP+ <=> 2-Dehydropantoate + NADPH + H+ (R02472, EC 1.1.1.169). Catalysed by 2-dehydropantoate 2-reductase: Entcl_3388.
4. New starting compound: L-Aspartate => beta-Alanine. L-Aspartate <=> beta-Alanine + CO2 (R00489, EC 4.1.1.11). Catalysed by aspartate 1-decarboxylase: Entcl_3595.
5. (R)-Pantoate + beta-Alanine => Pantothenate. ATP + (R)-Pantoate + beta-Alanine <=> AMP + Diphosphate + Pantothenate (R02473, EC 6.3.2.1). Catalysed by pantoate--beta-alanine ligase: Entcl_3594.

Coenzyme A biosynthesis, pantothenate => CoA (module M00120, complete in this genome)
1. Pantothenate => D-4'-Phosphopantothenate. ATP + Pantothenate <=> ADP + D-4'-Phosphopantothenate (R03018, EC 2.7.1.33). Catalysed by type I pantothenate kinase: Entcl_4185.
2. D-4'-Phosphopantothenate => (R)-4'-Phosphopantothenoyl-L-cysteine. CTP + D-4'-Phosphopantothenate + L-Cysteine <=> CMP + Diphosphate + (R)-4'-Phosphopantothenoyl-L-cysteine (R04231, EC 6.3.2.5). Catalysed by phosphopantothenoylcysteine decarboxylase / phosphopantothenate---cysteine ligase: Entcl_0109.
3. (R)-4'-Phosphopantothenoyl-L-cysteine => Pantetheine 4'-phosphate. (R)-4'-Phosphopantothenoyl-L-cysteine <=> Pantetheine 4'-phosphate + CO2 (R03269, EC 4.1.1.36). Catalysed by phosphopantothenoylcysteine decarboxylase / phosphopantothenate---cysteine ligase: Entcl_0109.
4. Pantetheine 4'-phosphate <=> Dephospho-CoA. ATP + Pantetheine 4'-phosphate <=> Diphosphate + Dephospho-CoA (R03035, EC 2.7.7.3). Catalysed by pantetheine-phosphate adenylyltransferase: Entcl_0114.
5. Dephospho-CoA => CoA. ATP + Dephospho-CoA <=> ADP + CoA (R00130, EC 2.7.1.24). Catalysed by dephospho-CoA kinase: Entcl_3624.

Further reactions
- 3-Aminopropanal => beta-Alanine. 3-Aminopropanal + NAD+ + H2O <=> beta-Alanine + NADH + H+ (R00904, EC 1.2.1.3). Catalysed by aldehyde dehydrogenase (NAD+): Entcl_0755.
- Pantetheine 4'-phosphate <=> Dephospho-CoA. Dephospho-CoA + H2O <=> Pantetheine 4'-phosphate + AMP (R03036, EC 3.6.1.9). Catalysed by nucleoside triphosphate diphosphatase: Entcl_0933.
- CoA + Apo-[acyl-carrier protein] => Acyl-carrier protein + Adenosine 3',5'-bisphosphate. CoA + Apo-[acyl-carrier protein] <=> Adenosine 3',5'-bisphosphate + Acyl-carrier protein (R01625, EC 2.7.8.7, 2.7.8.-). Catalysed by holo-[acyl-carrier protein] synthase: Entcl_1184; 4'-phosphopantetheinyl transferase: Entcl_0254.
- Acyl-carrier protein => Pantetheine 4'-phosphate + Apo-[acyl-carrier protein]. Acyl-carrier protein + H2O <=> Pantetheine 4'-phosphate + Apo-[acyl-carrier protein] (R01623, EC 3.1.4.14). Catalysed by acyl carrier protein phosphodiesterase: Entcl_3410.
- Pyruvate => (S)-2-Acetolactate. (S)-2-Acetolactate + CO2 <=> 2 Pyruvate (R00226, EC 2.2.1.6). Catalysed by acetolactate synthase I/II/III large subunit: Entcl_0028, Entcl_3648, Entcl_4269; acetolactate synthase I/III small subunit: Entcl_0029, Entcl_3647; acetolactate synthase II small subunit: Entcl_4268.
- (S)-2-Acetolactate => (R)-2,3-Dihydroxy-3-methylbutanoate. (R)-2,3-Dihydroxy-3-methylbutanoate + NADP+ <=> (S)-2-Acetolactate + NADPH + H+ (R04439, EC 1.1.1.86). Catalysed by ketol-acid reductoisomerase: Entcl_4255.
- (R)-2,3-Dihydroxy-3-methylbutanoate => 3-Methyl-2-oxobutanoic acid. (R)-2,3-Dihydroxy-3-methylbutanoate <=> 3-Methyl-2-oxobutanoic acid + H2O (R04441, EC 4.2.1.9). Catalysed by dihydroxy-acid dehydratase: Entcl_4266.
- 5,6-Dihydrouracil <=> Uracil. 5,6-Dihydrouracil + NAD+ <=> Uracil + NADH + H+ (R00977, EC 1.3.1.1). Catalysed by dihydropyrimidine dehydrogenase (NAD+) subunit PreT: Entcl_1557; dihydropyrimidine dehydrogenase (NAD+) subunit PreA: Entcl_1556.
- 5,6-Dihydrouracil => 3-Ureidopropionate. 5,6-Dihydrouracil + H2O <=> 3-Ureidopropionate (R02269, EC 3.5.2.2). Catalysed by dihydropyrimidinase: Entcl_2787.
- Pantetheine => Pantetheine 4'-phosphate. ATP + Pantetheine <=> ADP + Pantetheine 4'-phosphate (R02971, EC 2.7.1.33). Catalysed by type I pantothenate kinase: Entcl_4185.
- N-((R)-Pantothenoyl)-L-cysteine => (R)-4'-Phosphopantothenoyl-L-cysteine. ATP + N-((R)-Pantothenoyl)-L-cysteine <=> ADP + (R)-4'-Phosphopantothenoyl-L-cysteine (R04391, EC 2.7.1.33). Catalysed by type I pantothenate kinase: Entcl_4185.

Compounds on the reference map, across all species
CoA; Pyruvate; L-Aspartate; Adenosine 3',5'-bisphosphate; L-Cysteine; beta-Alanine; Uracil; 3-Methyl-2-oxobutanoic acid; L-Valine; Acyl-carrier protein; 5,6-Dihydrouracil; (R)-Pantoate; Spermine; Pantetheine; Pantothenate; Dephospho-CoA; 2-Dehydropantoate; (R)-4-Dehydropantoate; (R)-3,3-Dimethylmalate; Pantetheine 4'-phosphate; 3-Ureidopropionate; D-4'-Phosphopantothenate; Apo-[acyl-carrier protein]; N-((R)-Pantothenoyl)-L-cysteine; (R)-2,3-Dihydroxy-3-methylbutanoate; (R)-4'-Phosphopantothenoyl-L-cysteine; 3-Aminopropanal; Pantothenol; (S)-2-Acetolactate; (R)-4-Phosphopantoate

Modules complete in this genome
- Valine/isoleucine biosynthesis, pyruvate => valine / 2-oxobutanoate => isoleucine (M00019)
- Pantothenate biosynthesis, valine/L-aspartate => pantothenate (M00119)
- Coenzyme A biosynthesis, pantothenate => CoA (M00120)

Related pathways
- Glycolysis / Gluconeogenesis; Pyrimidine metabolism; Alanine, aspartate and glutamate metabolism; Cysteine and methionine metabolism; Arginine and proline metabolism; beta-Alanine metabolism; Propanoate metabolism
